Dimethylallyl diphosphate biosynthesis in Vidua macroura

Class: Isoprenoid biosynthesis. Proteins placed by automatic annotation (unreviewed entries).

Sub-pathway: dimethylallyl diphosphate from isopentenyl diphosphate
Step 1 of 1: isopentenyl-diphosphate Delta-isomerase (EC 5.3.3.2). Genes: Idi1 (VIDMAC_R08123, A0A852EMR9)
  isopentenyl diphosphate = dimethylallyl diphosphate [RHEA:23284]
